Glycolysis in Phyllobacterium sophorae

Class: Carbohydrate degradation. Proteins placed by automatic annotation (unreviewed entries).

Sub-pathway: D-glyceraldehyde 3-phosphate and glycerone phosphate from D-glucose
Step 2 of 4: glucose-6-phosphate isomerase (EC 5.3.1.9). Genes: pgi (CU103_03235, A0A2P7BLN0)
  alpha-D-glucose 6-phosphate = beta-D-fructose 6-phosphate [RHEA:11816]
Step 3 of 4: diphosphate--fructose-6-phosphate 1-phosphotransferase (EC 2.7.1.90). Genes: pfp (CU103_15890, A0A2P7B9B4)
  beta-D-fructose 6-phosphate + diphosphate = beta-D-fructose 1,6-bisphosphate + phosphate + H(+) [RHEA:13613]
Step 4 of 4: fructose-bisphosphate aldolase (EC 4.1.2.13). Genes: CU103_19045 (A0A2P7B7K7), CU103_00315 (A0A2P7BK67)
  beta-D-fructose 1,6-bisphosphate = D-glyceraldehyde 3-phosphate + dihydroxyacetone phosphate [RHEA:14729]

Sub-pathway: D-glyceraldehyde 3-phosphate from glycerone phosphate
Step 1 of 1: triose-phosphate isomerase (EC 5.3.1.1). Genes: tpiA (CU103_16805, A0A2P7B9S0)
  D-glyceraldehyde 3-phosphate = dihydroxyacetone phosphate [RHEA:18585]

Sub-pathway: pyruvate from D-glyceraldehyde 3-phosphate
Step 2 of 5: phosphoglycerate kinase (EC 2.7.2.3). Genes: pgk (CU103_00320, A0A2P7BM23)
  (2R)-3-phosphoglycerate + ATP = (2R)-3-phospho-glyceroyl phosphate + ADP [RHEA:14801]
Step 3 of 5: phosphoglycerate mutase (2,3-diphosphoglycerate-dependent) (EC 5.4.2.11); phosphoglycerate mutase (2,3-diphosphoglycerate-independent) (EC 5.4.2.12). Genes: gpmA (CU103_02185, A0A2P7BL61)
  (2R)-2-phosphoglycerate = (2R)-3-phosphoglycerate [RHEA:15901]
Step 4 of 5: phosphopyruvate hydratase (EC 4.2.1.11). Genes: eno (CU103_16840, A0A2P7B9R1)
  (2R)-2-phosphoglycerate = phosphoenolpyruvate + H2O [RHEA:10164]
Step 5 of 5: pyruvate kinase (EC 2.7.1.40). Genes: pyk (CU103_00225, A0A2P7BK86)
  pyruvate + ATP = phosphoenolpyruvate + ADP + H(+) [RHEA:18157]
